Transferases: transferring phosphorus-containing groups (EC 2.7) in the metabolic network rhea_CHLRE of Chlamydomonas reinhardtii (Chlamydomonas smithii)

- O-phospho-L-seryl-[protein] + ADP <=> L-seryl-[protein] + ATP [generic compartment 1]. Genes: CHLRE_03g199000v5 or STT7_CHLRE. EC 2.7.11.1
- DNA-directed RNA polymerase: RNA(n) + a ribonucleoside 5'-triphosphate <=> diphosphate + RNA(n+1) [generic compartment 1]. Genes: rpoC1a or rpoC1b or rpoA or rpoB1 or rpoB2 or rpoC2. EC 2.7.7.6
- cardiolipin synthase (CMP-forming): CMP + a cardiolipin <=> a CDP-1,2-diacyl-sn-glycerol + a 1,2-diacyl-sn-glycero-3-phospho-(1'-sn-glycerol) [generic compartment 1]. Genes: CRLS1_CHLRE. EC 2.7.8.41
- L-threonyl-[protein] + ATP <=> O-phospho-L-threonyl-[protein] + ADP [generic compartment 1]. Genes: CHLRE_03g199000v5 or STT7_CHLRE. EC 2.7.11.1
- (2R)-3-phospho-glyceroyl phosphate + ADP <=> ATP + (2R)-3-phosphoglycerate [generic compartment 1]. Genes: PGKH_CHLRE. EC 2.7.2.3
- phosphoribulokinase: D-ribulose 1,5-bisphosphate + ADP + H(+) <=> ATP + D-ribulose 5-phosphate [generic compartment 1]. Genes: KPPR_CHLRE. EC 2.7.1.19
